Pyrimidine salvage in Petroclostridium X23

Genome GCF_030013905.1 (Clostridia); 8 of 11 orthologous groups present.

- Cdd, Cytidine deaminase (COG0295; EC 3.5.4.5): QKW49_RS02100 (WP_282865939.1, 133 aa)
- SsnA, Cytosine deaminase (COG0402; EC 3.5.4.1): QKW49_RS07520 (WP_282866922.1, 433 aa)
- Upp, Uracil phosphoribosyltransferase (COG0035; EC 2.4.2.9): QKW49_RS17250 (WP_282863902.1, 210 aa)
- PyrR, Uracil phosphoribosyltransferase (COG2065; EC 2.4.2.9): QKW49_RS01905 (WP_282868038.1, 180 aa)
- Udk, Uridine kinase (COG0572; EC 2.7.1.48): QKW49_RS04830 (WP_282866433.1, 357 aa), QKW49_RS25330 (WP_282865418.1, 554 aa)
- DeoA, Thymidine phosphorylase (COG0213; EC 2.4.2.4): QKW49_RS01320 (WP_282865795.1, 441 aa)
- NrdA, Ribonucleotide reductase alpha subunit (COG0209; EC 1.17.4.1): QKW49_RS09895 (WP_282867379.1, 769 aa)
- Tdk, Thymidine kinase (COG1435; EC 2.7.1.21): QKW49_RS00275 (WP_282865594.1, 197 aa)
Not found in this genome: NrdB (COG0208), Udp (COG2820), URH1 (COG1957)
